Pathway: Ribosome biogenesis in eukaryotes - Streptomyces griseofuscus
KEGG pathway sgf03008
Organism: Streptomyces griseofuscus (Prokaryotes > Bacteria > Actinomycetota > Streptomyces)
Genes are placed on KEGG's reference pathway by orthology. The organism may not use every step.
Class: Genetic Information Processing > Translation

[Genes]
- rnc (HEP81_02456): ribonuclease III [K03685; EC 3.1.26.3]
- HEP81_05006: oligoribonuclease [K13288; EC 3.1.-.-]
